Organism: Babesia bigemina. Proteins placed by automatic annotation (unreviewed entries).

Sub-pathway: coproporphyrinogen-III from 5-aminolevulinate
Step 1 of 4: porphobilinogen synthase (EC 4.2.1.24). Genes: BBBOND_0200960 (A0A061D7R0)
  2 5-aminolevulinate = porphobilinogen + 2 H2O + H(+) [RHEA:24064]

Pathway: protoporphyrin-IX biosynthesis (porphyrin-containing compound metabolism) in Babesia bigemina.
